Other types of O-glycan biosynthesis - Streptomyces spectabilis
KEGG pathway sspb00514
Organism: Streptomyces spectabilis (Prokaryotes > Bacteria > Actinomycetota > Streptomyces)
Projected from a reference pathway through KEGG orthologs, so not all of it need apply to this organism.
Class: Metabolism > Glycan biosynthesis and metabolism

[Reactions]
Dolichyl phosphate D-mannose + [Protein]-L-serine <=> Dolichyl phosphate + G13027 (R07620, EC 2.4.1.109). Catalysed by dolichyl-phosphate-mannose-protein mannosyltransferase: CP982_18575.
